EMBL GEMs Amantichitinum ursilacus IGB 41: Threonine and Lysine Metabolism
Organism: Amantichitinum ursilacus IGB 41
13 reactions and 18 genes.
The model file names no subsystems; reactions are grouped by the subsystem or pathway that their identifiers have in BiGG, VMH, KEGG or MetaCyc, so a group may be only a fragment of its pathway.

reaction | equation | compartment | EC | gene rule | PMID
Aspartate-semialdehyde dehydrogenase | L-Aspartate 4-semialdehyde + Nicotinamide adenine dinucleotide phosphate + Phosphate <=> 4-Phospho-L-aspartate + H+ + Nicotinamide adenine dinucleotide phosphate - reduced | cytosol | 1.2.1.11 | WP_053936743.1 or WP_053937774.1 | -
Aspartate kinase | L-Aspartate + ATP <=> 4-Phospho-L-aspartate + ADP | cytosol | 2.7.2.4 | WP_053937145.1 | -
L-allo-threonine dehydrogenase | L-Allo-threonine + Nicotinamide adenine dinucleotide phosphate <=> L-2-Amino-3-oxobutanoate + H+ + Nicotinamide adenine dinucleotide phosphate - reduced | cytosol | 1.1.1.381 | WP_053936459.1 or WP_053937225.1 | -
Dihydrodipicolinate synthase | L-Aspartate 4-semialdehyde + Pyruvate => 2,3-Dihydrodipicolinate + H+ + 2 H2O | cytosol | - | WP_053937547.1 or WP_053937735.1 | -
Dihydrodipicolinate reductase (NADPH) | 2,3-Dihydrodipicolinate + H+ + Nicotinamide adenine dinucleotide phosphate - reduced => Nicotinamide adenine dinucleotide phosphate + 2,3,4,5-Tetrahydrodipicolinate | cytosol | 1.3.1.26 | WP_053937399.1 | -
Tetrahydrodipicolinate succinylase | H2O + Succinyl-CoA + 2,3,4,5-Tetrahydrodipicolinate => Coenzyme A + N-Succinyl-2-L-amino-6-oxoheptanedioate | cytosol | 2.3.1.117 | WP_053935812.1 or WP_053938169.1 | -
Succinyldiaminopimelate transaminase | 2-Oxoglutarate + N-Succinyl-LL-2,6-diaminoheptanedioate <=> L-Glutamate + N-Succinyl-2-L-amino-6-oxoheptanedioate | cytosol | 2.6.1.17 | WP_053937056.1 or WP_053938113.1 | -
Homoserine kinase | ATP + L-Homoserine => ADP + H+ + O-Phospho-L-homoserine | cytosol | 2.7.1.39 | WP_053938311.1 | -
Threonine synthase | H2O + O-Phospho-L-homoserine => Phosphate + L-Threonine | cytosol | 4.2.3.1 | WP_053937462.1 | -
Succinyl-diaminopimelate desuccinylase | H2O + N-Succinyl-LL-2,6-diaminoheptanedioate => LL-2,6-Diaminoheptanedioate + Succinate | cytosol | 3.5.1.18 | WP_053937787.1 | -
Diaminopimelate epimerase | LL-2,6-Diaminoheptanedioate <=> Meso-2,6-Diaminoheptanedioate | cytosol | 5.1.1.7 | WP_053937202.1 | -
Diaminopimelate decarboxylase | Meso-2,6-Diaminoheptanedioate + H+ => CO2 + L-Lysine | cytosol | 4.1.1.20 | WP_053937065.1 | -
Lysine decarboxylase | H+ + L-Lysine => 1,5-Diaminopentane + CO2 | cytosol | 4.1.1.18 | WP_053939388.1 | -